Menaquinone biosynthesis in Ferrovibrio terrae K5

Genome GCF_007197755.1 (Alphaproteobacteria); 5 of 12 orthologous groups present.

- MenH, 2-succinyl-6-hydroxy-2,4-cyclohexadiene-1-carboxylate synthase (COG0596; EC 4.2.99.20): FNB15_RS01300 (WP_144066975.1, 308 aa), FNB15_RS02335 (WP_221932726.1, 264 aa), FNB15_RS05745 (WP_221932747.1, 251 aa), FNB15_RS05805 (WP_144067800.1, 317 aa), FNB15_RS06075 (WP_144067850.1, 288 aa), FNB15_RS06085 (WP_144067852.1, 319 aa), FNB15_RS06500 (WP_185973743.1, 267 aa), FNB15_RS07290 (WP_221932811.1, 276 aa), FNB15_RS08295 (WP_144068249.1, 199 aa), FNB15_RS08305 (WP_144068251.1, 298 aa), FNB15_RS08320 (WP_144068254.1, 396 aa), FNB15_RS09130 (WP_144068397.1, 269 aa), FNB15_RS09385 (WP_144068445.1, 293 aa), FNB15_RS09410 (WP_144068450.1, 263 aa), FNB15_RS11485 (WP_144068831.1, 277 aa), FNB15_RS11810 (WP_144068890.1, 264 aa), FNB15_RS12010 (WP_144068928.1, 260 aa), FNB15_RS15130 (WP_144258773.1, 292 aa), FNB15_RS17105 (WP_144257877.1, 287 aa), FNB15_RS18065 (WP_144258053.1, 280 aa), FNB15_RS18120 (WP_185973602.1, 262 aa), FNB15_RS18500 (WP_144258136.1, 232 aa), FNB15_RS18615 (WP_144258157.1, 264 aa), FNB15_RS19625 (WP_144258346.1, 349 aa), FNB15_RS20115 (WP_221932862.1, 276 aa)
- MenE/FadK, O-succinylbenzoic acid-CoA ligase (COG0318; EC 6.2.1.26): FNB15_RS00190 (WP_144066779.1, 567 aa), FNB15_RS00695 (WP_144066870.1, 505 aa), FNB15_RS01175 (WP_144066951.1, 549 aa), FNB15_RS01270 (WP_221932718.1, 519 aa), FNB15_RS01275 (WP_144066970.1, 505 aa), FNB15_RS02055 (WP_144067116.1, 541 aa), FNB15_RS03385 (WP_246068775.1, 515 aa), FNB15_RS03790 (WP_144067428.1, 514 aa), FNB15_RS04285 (WP_144067521.1, 599 aa), FNB15_RS08985 (WP_144068370.1, 560 aa), FNB15_RS09760 (WP_144068516.1, 515 aa), FNB15_RS09780 (WP_144068520.1, 532 aa), FNB15_RS09845 (WP_144068533.1, 509 aa), FNB15_RS10095 (WP_185973802.1, 885 aa), FNB15_RS11970 (WP_144068920.1, 622 aa), FNB15_RS14175 (WP_144069328.1, 533 aa), FNB15_RS15545 (WP_144069587.1, 540 aa), FNB15_RS18105 (WP_144258060.1, 497 aa)
- MenB, 1,4-dihydroxy-2-naphthoyl-CoA synthase (COG0447; EC 4.1.3.36): FNB15_RS03460 (WP_144067374.1, 263 aa)
- FadM, 1,4-dihydroxy-2-naphthoyl-CoA hydrolase (COG0824; EC 3.1.2.28): FNB15_RS01850 (WP_144067079.1, 454 aa), FNB15_RS01980 (WP_144067103.1, 139 aa), FNB15_RS10595 (WP_144068672.1, 148 aa), FNB15_RS11985 (WP_144068923.1, 137 aa), FNB15_RS13455 (WP_246068687.1, 172 aa), FNB15_RS15270 (WP_144069537.1, 150 aa), FNB15_RS18645 (WP_185973613.1, 150 aa)
- Add, 6-amino-6-deoxyfutalosine deaminase (COG1816; EC 3.5.4.40): FNB15_RS09650 (WP_144068494.1, 337 aa)
Not found in this genome: MenF (COG1169), MenD (COG1165), MenC (COG1441), MenA (COG1575), MqnA (COG1427), MtnN (COG0775), MqnD (COG2107)
